One subsystem of EMBL GEMs Desulfuromonas thiophila DSM 8987, a genome-scale metabolic model of Desulfuromonas thiophila DSM 8987: 10 reactions and 11 genes.
The model file names no subsystems; reactions are grouped by the subsystem or pathway that their identifiers have in BiGG, VMH, KEGG or MetaCyc, so a group may be only a fragment of its pathway.

1. Acetate kinase, EC 2.7.2.15
   Acetate + ATP <-> Acetyl phosphate + ADP  (cytosol)
   Genes: WP_092077909.1

2. Phosphotransacetylase, EC 2.3.1.8
   Acetyl-CoA + Phosphate <-> Acetyl phosphate + CoA  (cytosol)
   Genes: WP_092077906.1 or WP_092080487.1

3. Acetyl-CoA synthetase, EC 6.2.1.1
   Acetate + ATP + CoA -> Acetyl-CoA + AMP + Diphosphate  (cytosol)
   Genes: WP_092075875.1 or WP_092080635.1

4. Acetaldehyde dehydrogenase (acetylating), EC 1.2.1.10
   Acetaldehyde + CoA + NAD+ <-> Acetyl-CoA + H+ + NADH  (cytosol)
   Genes: WP_092080842.1

5. Acetaldehyde dehydrogenase
   Acetyl-CoA + 2 H+ + 2 NADH -> CoA + Ethanol + 2 NAD+  (cytosol)
   Genes: WP_092080842.1

6. Alcohol dehydrogenase (ethanol), EC 1.1.1.71
   Ethanol + NAD+ <-> Acetaldehyde + H+ + NADH  (cytosol)
   Genes: WP_092076585.1 or WP_092077632.1 or WP_092080842.1

7. Alcohol dehydrogenase  reverse rxn  acetaldehyde   ethanol, EC 1.1.1.71
   Acetaldehyde + H+ + NADH -> Ethanol + NAD+  (cytosol)
   Genes: WP_092077632.1 or WP_092080842.1

8. Succinyl-CoA:acetate CoA transferase, EC 2.8.3.18
   Acetate + Succinyl-CoA <-> Acetyl-CoA + Succinate  (cytosol)
   Genes: WP_092076366.1 or WP_092076367.1

9. D-lactate dehydrogenase, EC 1.1.1.28
   D-Lactate + NAD+ <-> H+ + NADH + Pyruvate  (cytosol)

10. Pyruvate synthase
   CoA + 2 Flavodoxin semi oxidized + Pyruvate -> Acetyl-CoA + CO2 + 2 Flavodoxin reduced + H+  (cytosol)
   Genes: WP_092076769.1

Genes: WP_092080842.1, WP_092077909.1, WP_092075875.1, WP_092080635.1, WP_092077632.1, WP_092076585.1, WP_092076769.1, WP_092077906.1, WP_092080487.1, WP_092076366.1, WP_092076367.1

Subsystem: Pyruvate metabolism